Organism: Corynebacterium sanguinis. Proteins placed by automatic annotation (unreviewed entries).

Sub-pathway: N-formimidoyl-L-glutamate from L-histidine
Step 1 of 3: histidine ammonia-lyase (EC 4.3.1.3). Genes: hutH (H0H28_08010, A0A838X257)
  L-histidine = trans-urocanate + NH4(+) [RHEA:21232]
Step 2 of 3: urocanate hydratase (EC 4.2.1.49). Genes: hutU (H0H28_08015, A0A838X2E2)
  4-imidazolone-5-propanoate = trans-urocanate + H2O [RHEA:13101]
Step 3 of 3: imidazolonepropionase (EC 3.5.2.7). Genes: hutI (H0H28_08020, A0A838WSE0)
  4-imidazolone-5-propanoate + H2O = N-formimidoyl-L-glutamate [RHEA:23660]

Sub-pathway: L-glutamate from N-formimidoyl-L-glutamate (hydrolase route)
Step 1 of 1: formimidoylglutamase (EC 3.5.3.8). Genes: hutG (H0H28_11235, A0A838X3Z8)
  N-formimidoyl-L-glutamate + H2O = formamide + L-glutamate [RHEA:22492]

Pathway: L-histidine degradation into L-glutamate (amino-acid degradation) in Corynebacterium sanguinis.
